L-arginine biosynthesis in Sphingomonas piscis

Class: Amino-acid biosynthesis. Proteins placed by automatic annotation (unreviewed entries).

Sub-pathway: N(2)-acetyl-L-ornithine from L-glutamate
Step 1 of 4: amino-acid N-acetyltransferase (EC 2.3.1.1); glutamate N-acetyltransferase (EC 2.3.1.35). Genes: argJ (G7077_04620, A0A6G7YNH5)
  L-glutamate + acetyl-CoA = N-acetyl-L-glutamate + CoA + H(+) [RHEA:24292]
  N(2)-acetyl-L-ornithine + L-glutamate = N-acetyl-L-glutamate + L-ornithine [RHEA:15349]
Step 2 of 4: acetylglutamate kinase (EC 2.7.2.8). Genes: argB (G7077_04625, A0A6G7YNH3)
  N-acetyl-L-glutamate + ATP = N-acetyl-L-glutamyl 5-phosphate + ADP [RHEA:14629]
Step 3 of 4: N-acetyl-gamma-glutamyl-phosphate reductase (EC 1.2.1.38). Genes: argC (G7077_04615, A0A6G7YNH7)
  N-acetyl-L-glutamate 5-semialdehyde + phosphate + NADP(+) = N-acetyl-L-glutamyl 5-phosphate + NADPH + H(+) [RHEA:21588]
Step 4 of 4: acetylornithine transaminase (EC 2.6.1.11). Genes: argD (G7077_01235, A0A6G7YLX1)
  N(2)-acetyl-L-ornithine + 2-oxoglutarate = N-acetyl-L-glutamate 5-semialdehyde + L-glutamate [RHEA:18049]

Sub-pathway: carbamoyl phosphate from bicarbonate
Step 1 of 1: carbamoyl-phosphate synthase (glutamine-hydrolyzing) (EC 6.3.5.5). Genes: carA (G7077_00585, A0A6G7YLM7)
  hydrogencarbonate + L-glutamine + 2 ATP + H2O = carbamoyl phosphate + L-glutamate + 2 ADP + phosphate + 2 H(+) [RHEA:18633]
  L-glutamine + H2O = L-glutamate + NH4(+) [RHEA:15889]
Step 1 of 1: carbamoyl-phosphate synthase (glutamine-hydrolyzing) (EC 6.3.5.5); carbamoyl-phosphate synthase (ammonia) (EC 6.3.4.16). Genes: carB (G7077_00575, A0A6G7YLL3)
  hydrogencarbonate + L-glutamine + 2 ATP + H2O = carbamoyl phosphate + L-glutamate + 2 ADP + phosphate + 2 H(+) [RHEA:18633]
  hydrogencarbonate + NH4(+) + 2 ATP = carbamoyl phosphate + 2 ADP + phosphate + 2 H(+) [RHEA:18029]

Sub-pathway: L-arginine from L-ornithine and carbamoyl phosphate
Step 2 of 3: argininosuccinate synthase (EC 6.3.4.5). Genes: argG (G7077_06040, A0A6G7YP54)
  L-citrulline + L-aspartate + ATP = 2-(N(omega)-L-arginino)succinate + AMP + diphosphate + H(+) [RHEA:10932]
Step 3 of 3: argininosuccinate lyase (EC 4.3.2.1). Genes: argH (G7077_05925, A0A6G7YP34)
  2-(N(omega)-L-arginino)succinate = fumarate + L-arginine [RHEA:24020]

Not placed at a step:
Other members. Genes: argR (G7077_04635, A0A6G7YNI1)
